Activation of NIMA Kinases NEK9, NEK6, NEK7

Organism: Caenorhabditis elegans
Source: Reactome R-CEL-2980767

Inferred computationally, by protein orthology, from the curated human pathway; names of forms and residue numbers follow that pathway's proteins.

Evidence (PubMed): 19941817, 21642957, 12101123, 12840024

Parent pathway: Nuclear Envelope Breakdown

Steps in order:

Reaction 1: CDK1:CCNB phosphorylates NEK9
Inputs: 6 ATP + p-T333-NEK9
Outputs: 6 ADP + p-3S,T-NEK9
Compartment: cytosol
Catalysed by: CCNB1,CCNB2:p-T161-CDK1, cyclin-dependent protein serine/threonine kinase activity (EC 2.7.11.22)
Where:
  p-T333-NEK9 = complex of 2 p-T333-NEK9 (B0198.3)
  p-T333-NEK9 (B0198.3): with O-phospho-L-threonine at 333
  p-3S,T-NEK9 = complex of 2 p-S29,T333,S750,S869-NEK9 (B0198.3)
  p-S29,T333,S750,S869-NEK9 (B0198.3): with O-phospho-L-serine at 29, O-phospho-L-threonine at 333, O-phospho-L-serine at 750, O-phospho-L-serine at 869
  CCNB1,CCNB2:p-T161-CDK1 = any of CCNB1:p-T161-CDK1, CCNB2:p-T161-CDK1
  CCNB1:p-T161-CDK1 = complex of p-T161-CDK1 (cdk-1), Homologues of CCNB1
  p-T161-CDK1 (cdk-1): with O-phospho-L-threonine at 161
  Homologues of CCNB1 = any of cyb-2.1, cyb-1, cyb-2.2
  CCNB2:p-T161-CDK1 = complex of p-T161-CDK1 (cdk-1), cyb-1
Evidence (PubMed): 21642957, 12101123, 16079175
Follows, from another pathway: Dephosphorylation of cytoplasmic Cyclin B1/B2:phospho-Cdc2 (Thr 14, Tyr 15) complexes by CDC25B (in Cyclin A/B1/B2 associated events during G2/M transition)
Next: step 2

Reaction 2: PLK1 phosphorylates NEK9
Inputs: 2 ATP + p-3S,T-NEK9
Outputs: 2 ADP + p-3S,2T-NEK9
Compartment: cytosol
Catalysed by: p-T210-PLK1 (plk-2), protein serine/threonine kinase activity (EC 2.7.11.-)
Where:
  p-3S,2T-NEK9 = complex of 2 p-S29,T210,T333,S750,S869-NEK9 (B0198.3)
  p-S29,T210,T333,S750,S869-NEK9 (B0198.3): with O-phospho-L-serine at 29, O-phospho-L-threonine at 210, O-phospho-L-threonine at 333, O-phospho-L-serine at 750, O-phospho-L-serine at 869
  p-T210-PLK1 (plk-2): with O-phospho-L-threonine at 210
Evidence (PubMed): 21642957, 16079175
Follows, from another pathway: PLK1 phosphorylates BORA (in Regulation of PLK1 Activity at G2/M Transition)
Next: step 3

Reaction 3: NEK9 binds NEK6/NEK7 in the cytosol
Inputs: NEK6/NEK7 + p-3S,2T-NEK9
Outputs: p-3S,2T-NEK9:NEK6/NEK7
Compartment: cytosol
Where:
  NEK6/NEK7 = any of NEK6 (nekl-3), NEK7 (nekl-3)
  p-3S,2T-NEK9:NEK6/NEK7 = complex of NEK6/NEK7, p-3S,2T-NEK9
Evidence (PubMed): 12101123, 12840024
Next: step 4

Reaction 4: NEK9 phosphorylates NEK6/NEK7
Inputs: ATP + p-3S,2T-NEK9:NEK6/NEK7
Outputs: ADP + p-3S,2T-NEK9: p-S206-NEK6/ p-S195-NEK7
Compartment: cytosol
Catalysed by: p-3S,2T-NEK9:NEK6/NEK7, protein serine/threonine kinase activity (active unit: p-3S,2T-NEK9) (EC 2.7.11.-)
Where:
  p-3S,2T-NEK9: p-S206-NEK6/ p-S195-NEK7 = complex of p-S206-NEK6/p-S195-NEK7, p-3S,2T-NEK9
  p-S206-NEK6/p-S195-NEK7 = any of p-S206-NEK6 (nekl-3), p-S195-NEK7 (nekl-3)
  p-S206-NEK6 (nekl-3): with O-phospho-L-serine at 206
  p-S195-NEK7 (nekl-3): with O-phospho-L-serine at 195
Evidence (PubMed): 19941817, 12840024
Leads on, in another pathway, to: NEK6/NEK7 phosphorylates NUP98 (in Nuclear Pore Complex (NPC) Disassembly)

Genes (7): B0198.3, cdk-1, cyb-1, cyb-2.1, cyb-2.2, nekl-3, plk-2